SBML model, repository biomodels-net/path2models: Axon guidance

Organism: Homo sapiens
Annotated as: KEGG hsa04360, GO:0007411

Model of “Axon guidance” in “Homo sapiens (human)”
Axon guidance represents a key stage in the formation of neuronal network. Axons are guided by a variety of guidance factors, such as netrins, ephrins, Slits, and semaphorins. These guidance cues are read by growth cone receptors, and signal transduction pathways downstream of these receptors converge onto the Rho GTPases to elicit changes in cytoskeletal organization that determine which way the growth cone will turn.
Original Entry
KGML comment: “Creation date: Dec 8, 2009 09:06:12 +0900 (GMT+09:00)”
KGML version was: 0.71

Compartments: Axon guidance (size 1)

Species
- RND1: symbol qual_RND1; KEGG hsa:27289; GeneID 27289; OMIM:609038; Ensembl ENSG00000172602; UniProt Q92730 RND1; hgnc HGNC:18314. Original Kegg Entry Description for “RND1, ARHS, FLJ42294, RHO6, RHOS”: Rho family GTPase 1
- GNAI: symbol qual_GNAI; KEGG hsa:2770; KEGG hsa:2771; KEGG hsa:2773; GeneID 2770; GeneID 2771; GeneID 2773; OMIM:139310; OMIM:139360. Original Kegg Entry Description for “GNAI1, Gi”: guanine nucleotide binding protein (G protein), alpha inhibiting activity polypeptide 1 Description for “GNAI2, GIP, GNAI2B, H_LUCA15.1, H_LUCA16.1”: guanine nucleotide binding protein (G protein), alpha inhibiting activity polypeptide 2 Description for “GNAI3, 87U6, FLJ26559”: guanine nucleotide binding protein (G protein), alpha inhibiting activity polypeptide 3
- CXCR4: symbol qual_CXCR4; KEGG hsa:7852; GeneID 7852; OMIM:162643; Ensembl ENSG00000121966; UniProt P61073 CXCR4; hgnc HGNC:2561. Original Kegg Entry Description for “CXCR4, CD184, D2S201E, FB22, HM89, HSY3RR, LAP3, LCR1, LESTR, NPY3R, NPYR, NPYRL, NPYY3R, WHIM”: chemokine (C-X-C motif) receptor 4
- MAPK: symbol qual_MAPK; KEGG hsa:5594; KEGG hsa:5595; GeneID 5594; GeneID 5595; OMIM:176948; OMIM:601795; Ensembl ENSG00000100030; Ensembl ENSG00000102882. Original Kegg Entry Description for “MAPK1, ERK, ERK2, ERT1, MAPK2, P42MAPK, PRKM1, PRKM2, p38, p40, p41, p41mapk”: mitogen-activated protein kinase 1 Description for “MAPK3, ERK-1, ERK1, ERT2, HS44KDAP, HUMKER1A, MGC20180, P44ERK1, P44MAPK, PRKM3, p44-ERK1, p44-MAPK”: mitogen-activated protein kinase 3
- RAC: symbol qual_RAC; KEGG hsa:5879; KEGG hsa:5880; KEGG hsa:5881; GeneID 5879; GeneID 5880; GeneID 5881; OMIM:602048; OMIM:602049. Original Kegg Entry Description for “RAC1, MGC111543, Rac-1, TC-25, p21-Rac1”: ras-related C3 botulinum toxin substrate 1 (rho family, small GTP binding protein Rac1) Description for “RAC2, EN-7, Gx, HSPC022”: ras-related C3 botulinum toxin substrate 2 (rho family, small GTP binding protein Rac2) Description for “RAC3”: ras-related C3 botulinum toxin substrate 3 (rho family, small GTP binding protein Rac3)
- DCC: symbol qual_DCC; KEGG hsa:1630; GeneID 1630; OMIM:120470; Ensembl ENSG00000187323; UniProt P43146 DCC; UniProt Q49AK4; hgnc HGNC:2701. Original Kegg Entry Description for “DCC, CRC18, CRCR1, IGDCC1”: deleted in colorectal carcinoma
- NFAT: symbol qual_NFAT; KEGG hsa:10725; KEGG hsa:4772; KEGG hsa:4773; KEGG hsa:4775; KEGG hsa:4776; GeneID 10725; GeneID 4772; GeneID 4773. Original Kegg Entry Description for “NFAT5, KIAA0827, NF-AT5, NFATL1, NFATZ, OREBP, TONEBP”: nuclear factor of activated T-cells 5, tonicity-responsive Description for “NFATC1, MGC138448, NF-ATC, NFAT2, NFATc”: nuclear factor of activated T-cells, cytoplasmic, calcineurin-dependent 1 Description for “NFATC2, NFAT1, NFATP”: nuclear factor of activated T-cells, cytoplasmic, calcineurin-dependent 2 Description for “NFATC3, NFAT4, NFATX”: nuclear factor of activated T-cells, cytoplasmic, calcineurin-dependent 3 Description for “NFATC4, NF-ATc4, NFAT3”: nuclear factor of activated T-cells, cytoplas
- CHP2: symbol qual_CHP2; KEGG hsa:11261; KEGG hsa:5530; KEGG hsa:5532; KEGG hsa:5533; KEGG hsa:5534; KEGG hsa:5535; KEGG hsa:63928; GeneID 11261. Original Kegg Entry Description for “CHP, SLC9A1BP”: calcium binding protein P22 Description for “PPP3CA, CALN, CALNA, CALNA1, CCN1, CNA1, PPP2B”: protein phosphatase 3, catalytic subunit, alpha isozyme (EC:3.1.3.16) Description for “PPP3CB, CALNA2, CALNB, CNA2, PP2Bbeta”: protein phosphatase 3, catalytic subunit, beta isozyme (EC:3.1.3.16) Description for “PPP3CC, CALNA3, CNA3, PP2Bgamma”: protein phosphatase 3, catalytic subunit, gamma isozyme (EC:3.1.3.16) Description for “PPP3R1, CALNB1, CNB, CNB1”: protein phosphatase 3, regulatory subunit B, alpha (EC:3.1.3.16) Description for “PPP3R2, P
- ABLIM: symbol qual_ABLIM; KEGG hsa:22885; KEGG hsa:3983; KEGG hsa:84448; GeneID 22885; GeneID 3983; GeneID 84448; OMIM:611305; OMIM:602330. Original Kegg Entry Description for “ABLIM3”: actin binding LIM protein family, member 3 Description for “ABLIM1, ABLIM, DKFZp781D0148, FLJ14564, KIAA0059, LIMAB1, LIMATIN, MGC1224, abLIM-1”: actin binding LIM protein 1 Description for “ABLIM2, DKFZp761F129, FLJ26534, FLJ39684, KIAA1808, MGC141918”: actin binding LIM protein family, member 2
- NTNG1: symbol qual_NTNG1; KEGG hsa:22854; GeneID 22854; OMIM:608818; Ensembl ENSG00000162631; UniProt Q9Y2I2 NTNG1; UniProt Q5IEC3; UniProt Q5IEC8; UniProt Q5IEC6. Original Kegg Entry Description for “NTNG1, KIAA0976, Lmnt1”: netrin G1
- NTN4: symbol qual_NTN4; KEGG hsa:59277; GeneID 59277; OMIM:610401; Ensembl ENSG00000074527; UniProt Q9HB63 NTN4; hgnc HGNC:13658. Original Kegg Entry Description for “NTN4, FLJ23180, PRO3091”: netrin 4
- SLIT3: symbol qual_SLIT3; KEGG hsa:6586; GeneID 6586; OMIM:603745; Ensembl ENSG00000184347; UniProt O75094 SLIT3; hgnc HGNC:11087. Original Kegg Entry Description for “SLIT3, FLJ10764, MEGF5, SLIL2, SLIT1, Slit-3, slit2”: slit homolog 3 (Drosophila)
- SLIT2: symbol qual_SLIT2; KEGG hsa:9353; GeneID 9353; OMIM:603746; Ensembl ENSG00000145147; UniProt O94813 SLIT2; hgnc HGNC:11086. Original Kegg Entry Description for “SLIT2, FLJ14420, SLIL3, Slit-2”: slit homolog 2 (Drosophila)
- SLIT1: symbol qual_SLIT1; KEGG hsa:6585; GeneID 6585; OMIM:603742; Ensembl ENSG00000187122; UniProt O75093 SLIT1; UniProt A6H8V1; UniProt Q5T0V1 SLIT1; hgnc HGNC:11085. Original Kegg Entry Description for “SLIT1, MEGF4, MGC164811, SLIL1, SLIT-1, SLIT3”: slit homolog 1 (Drosophila)
- FYN: symbol qual_FYN; KEGG hsa:2534; GeneID 2534; OMIM:137025; Ensembl ENSG00000010810; UniProt P06241 FYN; UniProt E1P556; hgnc HGNC:4037; EC 2.7.10.2. Original Kegg Entry Description for “FYN, MGC45350, SLK, SYN, p59-FYN”: FYN oncogene related to SRC, FGR, YES (EC:2.7.10.2)
- PTK2: symbol qual_PTK2; KEGG hsa:5747; GeneID 5747; OMIM:600758; Ensembl ENSG00000169398; UniProt Q05397 PTK2; UniProt B4E2N6 PTK2; UniProt Q59GM6; UniProt Q658W2. Original Kegg Entry Description for “PTK2, FADK, FAK, FAK1, FRNK, PPP1R71, pp125FAK”: PTK2 protein tyrosine kinase 2
- CDC42: symbol qual_CDC42; KEGG hsa:998; GeneID 998; OMIM:116952; Ensembl ENSG00000070831; UniProt P60953 CDC42; hgnc HGNC:1736. Original Kegg Entry Description for “CDC42, CDC42Hs, G25K”: cell division cycle 42 (GTP binding protein, 25kDa)
- ROCK: symbol qual_ROCK; KEGG hsa:6093; KEGG hsa:9475; GeneID 6093; GeneID 9475; OMIM:601702; OMIM:604002; Ensembl ENSG00000067900; Ensembl ENSG00000134318. Original Kegg Entry Description for “ROCK1, MGC131603, MGC43611, P160ROCK, PRO0435, ROCK-I”: Rho-associated, coiled-coil containing protein kinase 1 (EC:2.7.11.1) Description for “ROCK2, KIAA0619, ROCK-II”: Rho-associated, coiled-coil containing protein kinase 2 (EC:2.7.11.1)
- PAK: symbol qual_PAK; KEGG hsa:10298; KEGG hsa:5058; KEGG hsa:5062; KEGG hsa:5063; KEGG hsa:56924; KEGG hsa:57144; GeneID 10298; GeneID 5058. Original Kegg Entry Description for “PAK4”: p21 protein (Cdc42/Rac)-activated kinase 4 (EC:2.7.11.1) Description for “PAK1, MGC130000, MGC130001, PAKalpha”: p21 protein (Cdc42/Rac)-activated kinase 1 (EC:2.7.11.1) Description for “PAK2, PAK65, PAKgamma”: p21 protein (Cdc42/Rac)-activated kinase 2 (EC:2.7.11.1) Description for “PAK3, CDKN1A, MRX30, MRX47, OPHN3, PAK3beta, bPAK, hPAK3”: p21 protein (Cdc42/Rac)-activated kinase 3 (EC:2.7.11.1) Description for “PAK6, PAK5”: p21 protein (Cdc42/Rac)-activated kinase 6 (EC:2.7.11.1) Description for “PAK7, KIAA1264, MGC26232, PAK5”: p21 protein (Cdc42
- RHOA: symbol qual_RHOA; KEGG hsa:387; GeneID 387; OMIM:165390; Ensembl ENSG00000067560; UniProt P61586 RHOA; UniProt Q9BVT0; hgnc HGNC:667. Original Kegg Entry Description for “RHOA, ARH12, ARHA, RHO12, RHOH12”: ras homolog gene family, member A
- Regulation of actin cytoskeleton: symbol qual_Regulation_of_actin_cytoskeleton; KEGG hsa04810; GO:0030036. Original Kegg Entry Regulation of actin cytoskeleton - Homo sapiens (human)
- Cytokine-cytokine receptor interaction: symbol qual_Cytokinecytokine_receptor_interaction; KEGG hsa04060. Original Kegg Entry Cytokine-cytokine receptor interaction - Homo sapiens (human)
- MAPK signaling pathway: symbol qual_MAPK_signaling_pathway; KEGG hsa04010. Original Kegg Entry MAPK signaling pathway - Homo sapiens (human)
- ITGB1: symbol qual_ITGB1; KEGG hsa:3688; GeneID 3688; OMIM:135630; Ensembl ENSG00000150093; UniProt P05556 ITGB1; hgnc HGNC:6153. Original Kegg Entry Description for “ITGB1, CD29, FNRB, GPIIA, MDF2, MSK12, VLA-BETA, VLAB”: integrin, beta 1 (fibronectin receptor, beta polypeptide, antigen CD29 includes MDF2, MSK12)
- RASA1: symbol qual_RASA1; KEGG hsa:5921; GeneID 5921; OMIM:139150; Ensembl ENSG00000145715; UniProt P20936 RASA1; hgnc HGNC:9871. Original Kegg Entry Description for “RASA1, CM-AVM, CMAVM, DKFZp434N071, GAP, PKWS, RASA, RASGAP, p120GAP, p120RASGAP”: RAS p21 protein activator (GTPase activating protein) 1
- Ca2+: symbol qual_Ca2; KEGG C00076; CHEBI:29108. Original Kegg Entry Calcium ion All given names: Calcium cation Ca2+ Calcium(2+) Calcium ion Formula: Ca
- NCK1: symbol qual_NCK1; KEGG hsa:4690; GeneID 4690; OMIM:600508; Ensembl ENSG00000158092; UniProt P16333 NCK1; UniProt B7Z751 NCK1; hgnc HGNC:7664. Original Kegg Entry Description for “NCK1, MGC12668, NCK, NCKalpha, nck-1”: NCK adaptor protein 1
- ROBO3: symbol qual_ROBO3; KEGG hsa:64221; GeneID 64221; OMIM:608630; Ensembl ENSG00000154134; UniProt Q96MS0 ROBO3; hgnc HGNC:13433. Original Kegg Entry Description for “ROBO3, FLJ21044, HGPPS, HGPS, RBIG1, RIG1”: roundabout, axon guidance receptor, homolog 3 (Drosophila)
- DPYSL2: symbol qual_DPYSL2; KEGG hsa:1808; GeneID 1808; OMIM:602463; Ensembl ENSG00000092964; UniProt Q16555 DPYSL2; UniProt B4DR31 DPYSL2; hgnc HGNC:3014. Original Kegg Entry Description for “DPYSL2, CRMP-2, CRMP2, DHPRP2, DRP-2, DRP2, N2A3, ULIP-2, ULIP2”: dihydropyrimidinase-like 2
- ROBO1: symbol qual_ROBO1; KEGG hsa:6091; KEGG hsa:642132; GeneID 6091; OMIM:602430; Ensembl ENSG00000169855; UniProt Q9Y6N7 ROBO1; UniProt E9PD49 ROBO1; UniProt Q1RMC7 ROBO1. Original Kegg Entry Description for “ROBO1, DUTT1, FLJ21882, MGC131599, MGC133277, SAX3”: roundabout, axon guidance receptor, homolog 1 (Drosophila)
- NGEF: symbol qual_NGEF; KEGG hsa:25791; GeneID 25791; OMIM:605991; Ensembl ENSG00000066248; UniProt Q8N5V2 NGEF; UniProt E9PC42 NGEF; hgnc HGNC:7807. Original Kegg Entry Description for “NGEF, ARHGEF27, EPHEXIN”: neuronal guanine nucleotide exchange factor
- ABL1: symbol qual_ABL1; KEGG hsa:25; GeneID 25; OMIM:189980; Ensembl ENSG00000097007; UniProt P00519 ABL1; UniProt Q59FK4; hgnc HGNC:76; EC 2.7.10.2. Original Kegg Entry Description for “ABL1, ABL, JTK7, bcr/abl, c-ABL, p150, v-abl”: c-abl oncogene 1, non-receptor tyrosine kinase (EC:2.7.10.2)
- UNC5: symbol qual_UNC5; KEGG hsa:137970; KEGG hsa:219699; KEGG hsa:8633; KEGG hsa:90249; GeneID 137970; GeneID 219699; GeneID 8633; GeneID 90249. Original Kegg Entry Description for “UNC5D, FLJ16019, KIAA1777, PRO34692, Unc5h4”: unc-5 homolog D (C. elegans) Description for “UNC5B, UNC5H2, p53RDL1”: unc-5 homolog B (C. elegans) Description for “UNC5C, UNC5H3”: unc-5 homolog C (C. elegans) Description for “UNC5A, FLJ16449, KIAA1976, UNC5H1”: unc-5 homolog A (C. elegans)
- EPHA: symbol qual_EPHA; KEGG hsa:1969; KEGG hsa:2041; KEGG hsa:2042; KEGG hsa:2043; KEGG hsa:2044; KEGG hsa:2045; KEGG hsa:2046; KEGG hsa:285220. Original Kegg Entry Description for “EPHA2, ARCC2, ECK”: EPH receptor A2 (EC:2.7.10.1) Description for “EPHA1, EPH, EPHT, EPHT1, MGC163163”: EPH receptor A1 (EC:2.7.10.1) Description for “EPHA3, EK4, ETK, ETK1, HEK, HEK4, TYRO4”: EPH receptor A3 (EC:2.7.10.1) Description for “EPHA4, HEK8, SEK, TYRO1”: EPH receptor A4 (EC:2.7.10.1) Description for “EPHA5, CEK7, EHK1, HEK7, TYRO4”: EPH receptor A5 (EC:2.7.10.1) Description for “EPHA7, EHK3, HEK11”: EPH receptor A7 (EC:2.7.10.1) Description for “EPHA8, EEK, EK3, HEK3, KIAA1459”: EPH receptor A8 (EC:2.7.10.1) Description for “EPHA6, DKFZp434C1418,
- LRRC4C: symbol qual_LRRC4C; KEGG hsa:57689; GeneID 57689; OMIM:608817; Ensembl ENSG00000148948; UniProt Q9HCJ2 LRRC4C; hgnc HGNC:29317. Original Kegg Entry Description for “LRRC4C, KIAA1580, NGL-1, NGL1”: leucine rich repeat containing 4C
- ROBO2: symbol qual_ROBO2; KEGG hsa:6092; GeneID 6092; OMIM:602431; Ensembl ENSG00000185008; UniProt Q9HCK4 ROBO2; UniProt Q19AB5 ROBO2; hgnc HGNC:10250. Original Kegg Entry Description for “ROBO2, KIAA1568, SAX3”: roundabout, axon guidance receptor, homolog 2 (Drosophila)
- NTN3: symbol qual_NTN3; KEGG hsa:4917; GeneID 4917; OMIM:602349; Ensembl ENSG00000162068; UniProt O00634 NTN3; hgnc HGNC:8030. Original Kegg Entry Description for “NTN3, NTN2L”: netrin 3
- EFNB: symbol qual_EFNB; KEGG hsa:1947; KEGG hsa:1948; KEGG hsa:1949; GeneID 1947; GeneID 1948; GeneID 1949; OMIM:300035; OMIM:600527. Original Kegg Entry Description for “EFNB1, CFND, CFNS, EFL3, EPLG2, Elk-L, LERK2, MGC8782”: ephrin-B1 Description for “EFNB2, EPLG5, HTKL, Htk-L, LERK5, MGC126226, MGC126227, MGC126228”: ephrin-B2 Description for “EFNB3, EFL6, EPLG8, LERK8”: ephrin-B3
- EPHB: symbol qual_EPHB; KEGG hsa:2047; KEGG hsa:2048; KEGG hsa:2049; KEGG hsa:2050; KEGG hsa:2051; GeneID 2047; GeneID 2048; GeneID 2049. Original Kegg Entry Description for “EPHB1, ELK, EPHT2, FLJ37986, Hek6, NET”: EPH receptor B1 (EC:2.7.10.1) Description for “EPHB2, CAPB, DRT, EK5, EPHT3, ERK, Hek5, MGC87492, PCBC, Tyro5”: EPH receptor B2 (EC:2.7.10.1) Description for “EPHB3, ETK2, HEK2, TYRO6”: EPH receptor B3 (EC:2.7.10.1) Description for “EPHB4, HTK, MYK1, TYRO11”: EPH receptor B4 (EC:2.7.10.1) Description for “EPHB6, HEP, MGC129910, MGC129911”: EPH receptor B6 (EC:2.7.10.1)
- SEMA7A: symbol qual_SEMA7A; KEGG hsa:8482; GeneID 8482; OMIM:607961; Ensembl ENSG00000138623; UniProt O75326 SEMA7A; UniProt B4DDP7 SEMA7A; UniProt F5H1S0 SEMA7A; UniProt F5GYX3. Original Kegg Entry Description for “SEMA7A, CD108, CDw108, H-SEMA-K1, H-Sema-L, JMH, MGC126692, MGC126696, SEMAK1, SEMAL”: semaphorin 7A, GPI membrane anchor (John Milton Hagen blood group)
- EFNA: symbol qual_EFNA; KEGG hsa:1942; KEGG hsa:1943; KEGG hsa:1944; KEGG hsa:1945; KEGG hsa:1946; GeneID 1942; GeneID 1943; GeneID 1944. Original Kegg Entry Description for “EFNA1, B61, ECKLG, EFL1, EPLG1, LERK-1, LERK1, TNFAIP4”: ephrin-A1 Description for “EFNA2, ELF-1, EPLG6, HEK7-L, LERK-6, LERK6”: ephrin-A2 Description for “EFNA3, EFL2, EPLG3, Ehk1-L, LERK3”: ephrin-A3 Description for “EFNA4, EFL4, EPLG4, FLJ57652, LERK4, MGC125826”: ephrin-A4 Description for “EFNA5, AF1, EFL5, EPLG7, GLC1M, LERK7, RAGS”: ephrin-A5
- NTN1: symbol qual_NTN1; KEGG hsa:9423; GeneID 9423; OMIM:601614; Ensembl ENSG00000065320; UniProt O95631 NTN1; UniProt E9KL51 NTN1; hgnc HGNC:8029. Original Kegg Entry Description for “NTN1, NTN1L”: netrin 1
- RGS3: symbol qual_RGS3; KEGG hsa:5998; GeneID 5998; OMIM:602189; Ensembl ENSG00000138835; UniProt P49796 RGS3; UniProt B3KWG8; UniProt Q9NX91; UniProt Q8WV02 RGS3. Original Kegg Entry Description for “RGS3, C2PA, FLJ20370, FLJ31516, FLJ90496, PDZ-RGS3, RGP3”: regulator of G-protein signaling 3
- ARHGEF12: symbol qual_ARHGEF12; KEGG hsa:23365; GeneID 23365; OMIM:604763; Ensembl ENSG00000196914; UniProt Q9NZN5 ARHGEF12; UniProt B4E2K6; hgnc HGNC:14193. Original Kegg Entry Description for “ARHGEF12, DKFZp686O2372, KIAA0382, LARG, PRO2792”: Rho guanine nucleotide exchange factor (GEF) 12
- MET: symbol qual_MET; KEGG hsa:4233; GeneID 4233; OMIM:164860; Ensembl ENSG00000105976; UniProt P08581 MET; UniProt A1L467 MET; hgnc HGNC:7029; EC 2.7.10.1. Original Kegg Entry Description for “MET, AUTS9, HGFR, RCCP2, c-Met”: met proto-oncogene (hepatocyte growth factor receptor) (EC:2.7.10.1)
- RHOD: symbol qual_RHOD; KEGG hsa:29984; GeneID 29984; OMIM:605781; Ensembl ENSG00000173156; UniProt O00212 RHOD; hgnc HGNC:670. Original Kegg Entry Description for “RHOD, ARHD, RHOHP1, RHOM, Rho”: ras homolog gene family, member D
- PLXNC1: symbol qual_PLXNC1; KEGG hsa:10154; GeneID 10154; OMIM:604259; Ensembl ENSG00000136040; UniProt O60486 PLXNC1; hgnc HGNC:9106. Original Kegg Entry Description for “PLXNC1, CD232, PLXN-C1, VESPR”: plexin C1
- DPYSL5: symbol qual_DPYSL5; KEGG hsa:56896; GeneID 56896; OMIM:608383; Ensembl ENSG00000157851; UniProt Q9BPU6 DPYSL5; hgnc HGNC:20637. Original Kegg Entry Description for “DPYSL5, CRAM, CRMP-5, CRMP5, FLJ45383, Ulip6”: dihydropyrimidinase-like 5
- LIMK: symbol qual_LIMK; KEGG hsa:3984; KEGG hsa:3985; GeneID 3984; GeneID 3985; OMIM:601329; OMIM:601988; Ensembl ENSG00000106683; Ensembl ENSG00000182541. Original Kegg Entry Description for “LIMK1, LIMK, LIMK-1”: LIM domain kinase 1 (EC:2.7.11.1) Description for “LIMK2”: LIM domain kinase 2 (EC:2.7.11.1)
- PLXNB: symbol qual_PLXNB; KEGG hsa:23654; KEGG hsa:5364; KEGG hsa:5365; GeneID 23654; GeneID 5364; GeneID 5365; OMIM:604293; OMIM:601053. Original Kegg Entry Description for “PLXNB2, KIAA0315, MM1, Nbla00445, PLEXB2, dJ402G11.3”: plexin B2 Description for “PLXNB1, KIAA0407, MGC149167, PLEXIN-B1, PLXN5, SEP”: plexin B1 Description for “PLXNB3, FLJ76953, PLEXB3, PLEXR, PLXN6”: plexin B3
- NRAS: symbol qual_NRAS; KEGG hsa:3265; KEGG hsa:3845; KEGG hsa:4893; GeneID 3265; GeneID 3845; GeneID 4893; OMIM:190020; OMIM:190070. Original Kegg Entry Description for “HRAS, C-BAS/HAS, C-H-RAS, C-HA-RAS1, CTLO, H-RASIDX, HAMSV, HRAS1, K-RAS, N-RAS, RASH1”: v-Ha-ras Harvey rat sarcoma viral oncogene homolog Description for “KRAS, C-K-RAS, K-RAS2A, K-RAS2B, K-RAS4A, K-RAS4B, KI-RAS, KRAS1, KRAS2, NS, NS3, RASK2”: v-Ki-ras2 Kirsten rat sarcoma viral oncogene homolog Description for “NRAS, ALPS4, N-ras, NRAS1, NS6”: neuroblastoma RAS viral (v-ras) oncogene homolog
- PLXNA: symbol qual_PLXNA; KEGG hsa:5361; KEGG hsa:5362; KEGG hsa:55558; GeneID 5361; GeneID 5362; GeneID 55558; OMIM:601055; OMIM:601054. Original Kegg Entry Description for “PLXNA1, DKFZp761P19121, NOV, NOVP, PLEXIN-A1, PLXN1”: plexin A1 Description for “PLXNA2, FLJ11751, FLJ30634, KIAA0463, OCT, PLXN2”: plexin A2 Description for “PLXNA3, 6.3, HSSEXGENE, PLEXIN-A3, PLXN3, PLXN4, SEX, XAP-6”: plexin A3
- SEMA3: symbol qual_SEMA3; KEGG hsa:10371; KEGG hsa:10512; KEGG hsa:223117; KEGG hsa:56920; KEGG hsa:6405; KEGG hsa:7869; KEGG hsa:9723; GeneID 10371. Original Kegg Entry Description for “SEMA3A, Hsema-I, Hsema-III, MGC133243, SEMA1, SEMAD, SEMAIII, SEMAL, SemD, coll-1”: sema domain, immunoglobulin domain (Ig), short basic domain, secreted, (semaphorin) 3A Description for “SEMA3C, SEMAE, SemE”: sema domain, immunoglobulin domain (Ig), short basic domain, secreted, (semaphorin) 3C Description for “SEMA3D, MGC39708, Sema-Z2, coll-2”: sema domain, immunoglobulin domain (Ig), short basic domain, secreted, (semaphorin) 3D Description for “SEMA3G, FLJ00014, MGC119473, sem2”: sema domain, immunoglobulin domain (Ig), short basic domain, secreted, (s
- SEMA6: symbol qual_SEMA6; KEGG hsa:10500; KEGG hsa:10501; KEGG hsa:57556; KEGG hsa:80031; GeneID 10500; GeneID 10501; GeneID 57556; GeneID 80031. Original Kegg Entry Description for “SEMA6C, SEMAY, m-SemaY, m-SemaY2”: sema domain, transmembrane domain (TM), and cytoplasmic domain, (semaphorin) 6C Description for “SEMA6B, SEM-SEMA-Y, SEMA-VIB, SEMAN, semaZ”: sema domain, transmembrane domain (TM), and cytoplasmic domain, (semaphorin) 6B Description for “SEMA6A, HT018, KIAA1368, SEMA, SEMA6A1, SEMAQ, VIA”: sema domain, transmembrane domain (TM), and cytoplasmic domain, (semaphorin) 6A Description for “SEMA6D, FLJ11598, KIAA1479”: sema domain, transmembrane domain (TM), and cytoplasmic domain, (semaphorin) 6D
- SEMA4: symbol qual_SEMA4; KEGG hsa:10505; KEGG hsa:10507; KEGG hsa:10509; KEGG hsa:54910; KEGG hsa:57715; KEGG hsa:64218; GeneID 10505; GeneID 10507. Original Kegg Entry Description for “SEMA4F, M-SEMA, PRO2353, SEMAM, SEMAW, m-Sema-M”: sema domain, immunoglobulin domain (Ig), transmembrane domain (TM) and short cytoplasmic domain, (semaphorin) 4F Description for “SEMA4D, C9orf164, CD100, FLJ33485, FLJ34282, FLJ39737, FLJ46484, M-sema-G, MGC169138, MGC169141, SEMAJ, coll-4”: sema domain, immunoglobulin domain (Ig), transmembrane domain (TM) and short cytoplasmic domain, (semaphorin) 4D Description for “SEMA4B, KIAA1745, MGC131831, SEMAC, SemC”: sema domain, immunoglobulin domain (Ig), transmembrane domain (TM) and short cytoplasmic domain,
- SEMA5: symbol qual_SEMA5; KEGG hsa:54437; KEGG hsa:9037; GeneID 54437; GeneID 9037; OMIM:609298; OMIM:609297; Ensembl ENSG00000082684; Ensembl ENSG00000112902. Original Kegg Entry Description for “SEMA5B, FLJ10372, KIAA1445, SEMAG, SemG”: sema domain, seven thrombospondin repeats (type 1 and type 1-like), transmembrane domain (TM) and short cytoplasmic domain, (semaphorin) 5B Description for “SEMA5A, FLJ12815, SEMAF, semF”: sema domain, seven thrombospondin repeats (type 1 and type 1-like), transmembrane domain (TM) and short cytoplasmic domain, (semaphorin) 5A
- SRGAP: symbol qual_SRGAP; KEGG hsa:23380; KEGG hsa:57522; KEGG hsa:9901; GeneID 23380; GeneID 57522; GeneID 9901; OMIM:606524; OMIM:606523. Original Kegg Entry Description for “SRGAP2, ARHGAP34, FNBP2, KIAA0456, SRGAP3”: SLIT-ROBO Rho GTPase activating protein 2 Description for “SRGAP1, ARHGAP13, FLJ22166, KIAA1304”: SLIT-ROBO Rho GTPase activating protein 1 Description for “SRGAP3, ARHGAP14, KIAA0411, MEGAP, SRGAP2, WRP”: SLIT-ROBO Rho GTPase activating protein 3
- CDK5: symbol qual_CDK5; KEGG hsa:1020; GeneID 1020; OMIM:123831; Ensembl ENSG00000164885; UniProt Q00535 CDK5; hgnc HGNC:1774; EC 2.7.11.22. Original Kegg Entry Description for “CDK5, PSSALRE”: cyclin-dependent kinase 5 (EC:2.7.11.22)
- FES: symbol qual_FES; KEGG hsa:2242; GeneID 2242; OMIM:190030; Ensembl ENSG00000182511; UniProt P07332 FES; hgnc HGNC:3657; EC 2.7.10.2. Original Kegg Entry Description for “FES, FPS”: feline sarcoma oncogene (EC:2.7.10.2)
- NRP1: symbol qual_NRP1; KEGG hsa:8829; GeneID 8829; OMIM:602069; Ensembl ENSG00000099250; UniProt O14786 NRP1; UniProt Q68DN3; UniProt Q96I90 NRP1; UniProt Q59F20. Original Kegg Entry Description for “NRP1, BDCA4, CD304, DKFZp686A03134, DKFZp781F1414, NP1, NRP, VEGF165R”: neuropilin 1
- L1CAM: symbol qual_L1CAM; KEGG hsa:3897; GeneID 3897; OMIM:308840; Ensembl ENSG00000198910; UniProt P32004 L1CAM; UniProt A4ZYW4 L1CAM; UniProt G3XAF4 L1CAM; hgnc HGNC:6470. Original Kegg Entry Description for “L1CAM, CAML1, CD171, HSAS, HSAS1, MASA, MIC5, N-CAM-L1, N-CAML1, NCAM-L1, S10, SPG1”: L1 cell adhesion molecule
- CFL: symbol qual_CFL; KEGG hsa:1072; KEGG hsa:1073; GeneID 1072; GeneID 1073; OMIM:601442; OMIM:601443; Ensembl ENSG00000172757; Ensembl ENSG00000165410. Original Kegg Entry Description for “CFL1, CFL”: cofilin 1 (non-muscle) Description for “CFL2, NEM7”: cofilin 2 (muscle)
- CXCL12: symbol qual_CXCL12; KEGG hsa:6387; GeneID 6387; OMIM:600835; Ensembl ENSG00000107562; UniProt P48061 CXCL12; hgnc HGNC:10672. Original Kegg Entry Description for “CXCL12, IRH, PBSF, SCYB12, SDF1, SDF1A, SDF1B, TLSF, TPAR1”: chemokine (C-X-C motif) ligand 12
- GSK3B: symbol qual_GSK3B; KEGG hsa:2932; GeneID 2932; OMIM:605004; Ensembl ENSG00000082701; UniProt P49841 GSK3B; UniProt Q6FI27; hgnc HGNC:4617; EC 2.7.11.26. Original Kegg Entry Description for “GSK3B”: glycogen synthase kinase 3 beta
- NCK2: symbol qual_NCK2; KEGG hsa:8440; GeneID 8440; OMIM:604930; Ensembl ENSG00000071051; UniProt O43639 NCK2; UniProt E7ERP6; hgnc HGNC:7665. Original Kegg Entry Description for “NCK2, GRB4, NCKbeta”: NCK adaptor protein 2
- undefined: symbol qual_undefined; KEGG hsa:1630. Original Kegg Entry This species is a group, consisting of 2 components: DCC DCC

Logical rules
- CHP2: 
   inputs: undefined (regulates)
- undefined: 
   inputs: NTN1 (activates)
- NCK1: 
   inputs: undefined (activates)
- RAC: 
   inputs: NCK1 (activates)
- ABLIM: 
   inputs: RAC (activates)
- ROCK: 
   inputs: RHOA (activates)
- undefined: 
   inputs: NTN1 (activates)
- RASA1: 
   inputs: EFNA (activates)
- FYN: 
   inputs: EFNA (activates)
- NCK2: 
   inputs: EFNB (activates)
- PTK2: 
   inputs: NCK2 (activates)
- EPHA: 
   inputs: EFNA (activates)
- EFNB: 
   inputs: EPHB (activates)
- ABL1: 
   inputs: EPHA (activates)
- ABL1: 
   inputs: EPHB (activates)
- NGEF: 
   inputs: EPHA (activates)
- RHOA: 
   inputs: NGEF (activates)
- ROCK: 
   inputs: RHOA (activates)
- PAK: 
   inputs: RAC (activates)
- PAK: 
   inputs: CDC42 (activates)
- RASA1: 
   inputs: EPHA (activates)
- RASA1: 
   inputs: EPHB (activates)
- CXCR4: 
   inputs: CXCL12 (activates)
- GNAI: 
   inputs: CXCR4 (activates)
- CXCR4: 
   inputs: CXCL12 (activates)
- GNAI: 
   inputs: CXCR4 (activates)
- ROBO2: 
   inputs: SLIT1 (activates)
- ROBO1: 
   inputs: SLIT1 (activates)
- ROBO2: 
   inputs: SLIT2 (activates)
- ROBO1: 
   inputs: SLIT2 (activates)
- SRGAP: 
   inputs: ROBO2 (activates)
- SRGAP: 
   inputs: ROBO1 (activates)
- NRP1: 
   inputs: SEMA3 (activates)
- NRP1: 
   inputs: L1CAM (activates)
- RAC: 
   inputs: PLXNA (activates)
- PAK: 
   inputs: RAC (activates)
- RND1: 
   inputs: PLXNA (activates)
- PAK: 
   inputs: RAC (activates)
- ARHGEF12: 
   inputs: PLXNB (activates)
- RHOA: 
   inputs: ARHGEF12 (activates)
- RND1: 
   inputs: PLXNB (activates)
- ARHGEF12: 
   inputs: RND1 (activates)
- ITGB1: 
   inputs: SEMA7A (activates)
- PLXNC1: 
   inputs: SEMA7A (activates)
- RHOA: 
   inputs: undefined (inhibits)
- GNAI: 
   inputs: RGS3 (inhibits)
- RAC: 
   inputs: NGEF (inhibits)
- CDC42: 
   inputs: NGEF (inhibits)
- NRAS: 
   inputs: RASA1 (inhibits)
- CDC42: 
   inputs: SRGAP (inhibits)
- ROBO1: 
   inputs: ROBO3 (inhibits)
- RND1: 
   inputs: RHOD (inhibits)
- RAC: 
   inputs: PLXNB (inhibits)
- PLXNA: 
   inputs: FYN (activates)
- DPYSL2: 
   inputs: GSK3B (activates)
- DPYSL2: 
   inputs: CDK5 (activates)
- DPYSL2: 
   inputs: FES (activates)
- PLXNA: 
   inputs: FES (activates)
- LIMK: 
   inputs: PAK (activates)
- CFL: 
   inputs: LIMK (inhibits)
- LRRC4C: 
   inputs: NTNG1 (regulates)
- RGS3: 
   inputs: EFNB (regulates)
- CDK5: 
   inputs: PLXNA (regulates)
- PLXNA: 
   inputs: RHOD (regulates)
- NFAT: 
   inputs: CHP2 (activates)
- MAPK: 
   inputs: NRAS (regulates)
- MAPK: 
   inputs: PTK2 (regulates)
- PLXNB: 
   inputs: SEMA4 (activates)
- CDK5: 
   inputs: FYN (activates)
- PTK2: 
   inputs: ITGB1 (regulates)